Nitrate reduction (assimilation) in Thermogemmatispora aurantia

Class: Nitrogen metabolism. Proteins placed by automatic annotation (unreviewed entries).

Other members. Genes: nasD (KTAU_21090, A0A5J4K8P6)
